Organism: Cucumis sativus
Source: MapMan bin assignment (MapMan store resource 536)

Citrate synthase (1):
csav3_6g015630

Aconitase (2):
csav3_6g047510, csav3_7g003590

Isocitrate lyase (1):
csav3_2g035120

Malate synthase (1):
csav3_1g009520

Peroxisomal NAD-dependent malate dehydrogenase (1):
csav3_6g044520

Acetate-malate shunt (1):
csav3_3g015070

MapMan bin: Lipid metabolism > fatty acid metabolism > fatty acid degradation > glyoxylate cycle
Identifier: 5.1.9.6
Parent bin: Lipid metabolism > fatty acid metabolism > fatty acid degradation
Child terms with annotated genes: Lipid metabolism > fatty acid metabolism > fatty acid degradation > glyoxylate cycle > citrate synthase (1); Lipid metabolism > fatty acid metabolism > fatty acid degradation > glyoxylate cycle > aconitase (2); Lipid metabolism > fatty acid metabolism > fatty acid degradation > glyoxylate cycle > isocitrate lyase (1); Lipid metabolism > fatty acid metabolism > fatty acid degradation > glyoxylate cycle > malate synthase (1); Lipid metabolism > fatty acid metabolism > fatty acid degradation > glyoxylate cycle > peroxisomal NAD-dependent malate dehydrogenase (1); Lipid metabolism > fatty acid metabolism > fatty acid degradation > glyoxylate cycle > acetate-malate shunt (1)
